Oxidative phosphorylation in Necator americanus

Class: Energy metabolism. Proteins placed by automatic annotation (unreviewed entries).

Member: cytochrome-c oxidase (EC 7.1.1.9). Genes: COI (B4F454), Q94NW7, Q94NW8, Q94PW8, Q94XI3, Q94XI4, Cox1 (X5I0R7)
  4 Fe(II)-[cytochrome c] + O2 + 8 H(+)(in) = 4 Fe(III)-[cytochrome c] + 2 H2O + 4 H(+)(out) [RHEA:11436]
Other members. Genes: NECAME_03890 (W2SZ39), NECAME_03367 (W2T463), NECAME_11329 (W2T4U3), NECAME_09395 (W2TE50), NECAME_16416 (W2TXC6)
